Gut microbiome atlas model msp_1209: Alanine, aspartate and glutamate metabolism
Organism: unclassified Alistipes (metagenomic species pangenome msp_1209)
12 reactions.
The model file names no subsystems; reactions are grouped by the subsystem or pathway that their identifiers have in BiGG, VMH, KEGG or MetaCyc, so a group may be only a fragment of its pathway.

- H2O + 2-Oxoglutaramate => NH3 + 2-Oxoglutarate in the cytosol. 2-Oxoglutaramate amidohydrolase (EC 3.5.1.3), no gene assigned.
- 2-Oxoglutarate + L-Aspartate <=> L-Glutamate + Oxaloacetate in the cytosol. L-Aspartate:2-oxoglutarate aminotransferase (EC 2.6.1.1), no gene assigned.
- ATP + NH3 + L-Glutamate => ADP + Phosphate + L-Glutamine + H+ in the cytosol. L-Glutamate:ammonia ligase (ADP-forming) (EC 6.3.1.2), no gene assigned.
- H2O + L-Glutamine => NH3 + L-Glutamate in the cytosol. L-Glutamine amidohydrolase (EC 3.5.1.2, 3.5.1.38, 6.3.5.5), no gene assigned.
- L-Glutamate + H+ => CO2 + GABA in the cytosol. L-Glutamate 1-carboxy-lyase (EC 4.1.1.15, 4.1.1.19), no gene assigned.
- 2-Oxoglutarate + GABA <=> L-Glutamate + 4-Oxobutanoate in the cytosol. 4-Aminobutanoate:2-oxoglutarate aminotransferase (EC 2.6.1.19), no gene assigned.
- L-Glutamine + D-fructose-6-phosphate => L-Glutamate + D-Glucosamine phosphate in the cytosol. L-Glutamine:D-fructose-6-phosphate aminotransferase (hexose (EC 2.6.1.16), no gene assigned.
- H2O + 2-Oxosuccinamate => NH3 + Oxaloacetate in the cytosol. 2-Oxosuccinamate amidohydrolase (EC 3.5.1.3), no gene assigned.
- H2O + L-Asparagine => NH3 + L-Aspartate in the cytosol. L-Asparagine amidohydrolase (EC 3.5.1.1, 3.5.1.38), no gene assigned.
- H2O + O2 + L-Aspartate => NH3 + H2O2 + Oxaloacetate in the cytosol. L-Aspartic acid:oxygen oxidoreductase (deaminating) (EC 1.4.3.2, 1.4.3.16), no gene assigned.
- ATP + L-Aspartate + Citrulline <=> PPi + AMP + L-Argininosuccinate in the cytosol. L-Citrulline:L-aspartate ligase (AMP-forming) (EC 6.3.4.5), no gene assigned.
- L-Argininosuccinate => L-Arginine + Fumarate in the cytosol. N-(L-Argininosuccinate) arginie-lyase (EC 4.3.2.1), no gene assigned.